A KEGG organism pathway
Organism: Tardiphaga alba (Prokaryotes > Bacteria > Alphaproteobacteria > Tardiphaga)
Projected from a reference pathway through KEGG orthologs, so not all of it need apply to this organism.

## Interactions and regulation (reference wiring, genes placed by orthology)
- RPMA_08200 [cheA]/RPMA_26750 [cheA] activates RPMA_08210 [cheY]/RPMA_22245 [cheY]/RPMA_26755 [cheY] and cheB/RPMA_08215 [cheB] by phosphorylation.
- cheB/RPMA_08215 [cheB] activates and inhibits RPMA_00215 [mcp] group (RPMA_00215 [mcp], RPMA_02770 [mcp], RPMA_03375 [mcp], RPMA_04235 [mcp], RPMA_05735 [mcp], RPMA_06910 [mcp], RPMA_07685 [mcp], RPMA_08105 [mcp], RPMA_08580 [mcp], RPMA_11585 [mcp], RPMA_11590 [mcp], RPMA_14120 [mcp], RPMA_19245 [mcp], RPMA_21705 [mcp], RPMA_21735 [mcp], RPMA_21740 [mcp], RPMA_23185 [mcp], RPMA_24690 [mcp], RPMA_24695 [mcp], RPMA_24700 [mcp], RPMA_25560 [mcp], RPMA_26780 [mcp], RPMA_26855 [mcp]) by demethylation.
- RPMA_00215 [mcp] group activates the complex of RPMA_08205 [cheW]/RPMA_26775 [cheW] + RPMA_08200 [cheA]/RPMA_26750 [cheA].
- RPMA_08210 [cheY]/RPMA_22245 [cheY]/RPMA_26755 [cheY] acts indirectly on the complex of fliN + fliM + fliG.
- RPMA_08210 [cheY]/RPMA_22245 [cheY]/RPMA_26755 [cheY] dissociates from RPMA_26740 [cheC].
- The complex of fliN + fliM + fliG acts indirectly on the complex of RPMA_11475 [motA] + RPMA_11480 [motB]/RPMA_16055 [motB].
- RPMA_08220 [cheR]/RPMA_26760 [cheR] activates and inhibits RPMA_00215 [mcp] group by methylation.
- fliN inhibits RPMA_08210 [cheY]/RPMA_22245 [cheY]/RPMA_26755 [cheY] by dephosphorylation.
- D-Ribose activates RPMA_07305 [rbsB].

## Genes
- RPMA_00215: methyl-accepting chemotaxis protein [K03406]
- RPMA_02770: methyl-accepting chemotaxis protein [K03406]
- RPMA_03375: HAMP domain-containing protein [K03406]
- RPMA_04235: methyl-accepting chemotaxis protein [K03406]
- RPMA_05735: chemotaxis protein [K03406]
- RPMA_06910: methyl-accepting chemotaxis protein [K03406]
- RPMA_07685: methyl-accepting chemotaxis protein [K03406]
- RPMA_08105: PAS domain S-box protein [K03406]
- RPMA_08580: HAMP domain-containing protein [K03406]
- RPMA_11585: methyl-accepting chemotaxis protein [K03406]
- RPMA_11590: methyl-accepting chemotaxis protein [K03406]
- RPMA_14120: methyl-accepting chemotaxis protein [K03406]
- RPMA_19245: HAMP domain-containing protein [K03406]
- RPMA_21705: methyl-accepting chemotaxis protein [K03406]
- RPMA_21735: methyl-accepting chemotaxis protein [K03406]
- RPMA_21740: HAMP domain-containing protein [K03406]
- RPMA_23185: methyl-accepting chemotaxis protein [K03406]
- RPMA_24690: methyl-accepting chemotaxis protein [K03406]
- RPMA_24695: methyl-accepting chemotaxis protein [K03406]
- RPMA_24700: methyl-accepting chemotaxis protein [K03406]
- RPMA_25560: PAS domain S-box protein [K03406]
- RPMA_26780: hypothetical protein [K03406]
- RPMA_26855: methyl-accepting chemotaxis protein [K03406]
- RPMA_07305: sugar ABC transporter substrate-binding protein [K10439]
- RPMA_08200: hybrid sensor histidine kinase/response regulator [K03407; EC 2.7.13.3]
- RPMA_26750: chemotaxis protein CheA [K03407; EC 2.7.13.3]
- RPMA_08205: chemotaxis protein CheW [K03408]
- RPMA_26775: hypothetical protein [K03408]
- RPMA_08210: response regulator [K03413]
- RPMA_22245: response regulator [K03413]
- RPMA_26755: response regulator [K03413]
- RPMA_26740: chemotaxis protein CheX [K03410]
- RPMA_08215: chemotaxis response regulator protein-glutamate methylesterase [K03412; EC 3.1.1.61, 3.5.1.44]
- cheB (RPMA_26770): chemotaxis-specific protein-glutamate methyltransferase CheB [K03412; EC 3.1.1.61, 3.5.1.44]
- RPMA_08220: protein-glutamate O-methyltransferase CheR [K00575; EC 2.1.1.80]
- RPMA_26760: protein-glutamate O-methyltransferase CheR [K00575; EC 2.1.1.80]
- fliG (RPMA_06440): flagellar motor switch protein FliG [K02410]
- fliM (RPMA_20580): flagellar motor switch protein FliM [K02416]
- fliN (RPMA_06430): flagellar motor switch protein FliN [K02417]
- fliN (RPMA_11805): flagellar motor switch protein FliN [K02417]
- RPMA_11475: flagellar motor protein PomA [K02556]
- RPMA_11480: hypothetical protein [K02557]
- RPMA_16055: hypothetical protein [K02557]

Name of this pathway: Bacterial chemotaxis - Tardiphaga alba
KEGG pathway talz02030
Class: Cellular Processes > Cell motility
